# Fatty acid degradation - Bombus bifarius (two-form bumblebee)
KEGG pathway bbif00071
Organism: Bombus bifarius (two-form bumblebee) (Eukaryotes > Animals > Insects > Hymenoptera)
Derived from the reference map by orthology, which does not show that the pathway is active here.
Class: Metabolism > Lipid metabolism

## beta-Oxidation (module M00087, complete in this genome)
1) Palmitoyl-CoA => trans-Hexadec-2-enoyl-CoA. Palmitoyl-CoA + FAD <=> trans-Hexadec-2-enoyl-CoA + FADH2 (R01279, EC 1.3.3.6, 1.3.8.7, 1.3.8.9). Catalysed by acyl-CoA oxidase: 117205742, 117205743, 117205744, 117212094; acyl-CoA dehydrogenase: Mcad (117204539); very long chain acyl-CoA dehydrogenase: Acadvl (117207816).
2) trans-Hexadec-2-enoyl-CoA <=> (S)-3-Hydroxyhexadecanoyl-CoA. (S)-3-Hydroxyhexadecanoyl-CoA <=> trans-Hexadec-2-enoyl-CoA + H2O (R04738, EC 4.2.1.17). Catalysed by enoyl-CoA hydratase: Echs1 (117216927); enoyl-CoA hydratase / long-chain 3-hydroxyacyl-CoA dehydrogenase: Mtpalpha (117206238).
3) (S)-3-Hydroxyhexadecanoyl-CoA <=> 3-Oxopalmitoyl-CoA. (S)-3-Hydroxyhexadecanoyl-CoA + NAD+ <=> 3-Oxopalmitoyl-CoA + NADH + H+ (R04737, EC 1.1.1.211). Catalysed by enoyl-CoA hydratase / long-chain 3-hydroxyacyl-CoA dehydrogenase: Mtpalpha.
4) 3-Oxopalmitoyl-CoA <=> Tetradecanoyl-CoA + Acetyl-CoA. Tetradecanoyl-CoA + Acetyl-CoA <=> CoA + 3-Oxopalmitoyl-CoA (R03991, EC 2.3.1.16). Catalysed by acetyl-CoA acyltransferase 2: yip2 (117209566); acetyl-CoA acyltransferase: Mtpbeta (117208946).
5) Tetradecanoyl-CoA => trans-Tetradec-2-enoyl-CoA. Tetradecanoyl-CoA + FAD <=> trans-Tetradec-2-enoyl-CoA + FADH2 (R03990, EC 1.3.3.6, 1.3.8.7, 1.3.8.9). Catalysed by acyl-CoA oxidase: 117205742, 117205743, 117205744, 117212094; acyl-CoA dehydrogenase: Mcad; very long chain acyl-CoA dehydrogenase: Acadvl.
6) trans-Tetradec-2-enoyl-CoA <=> (S)-3-Hydroxytetradecanoyl-CoA. (S)-3-Hydroxytetradecanoyl-CoA <=> trans-Tetradec-2-enoyl-CoA + H2O (R04740, EC 4.2.1.17). Catalysed by enoyl-CoA hydratase: Echs1; enoyl-CoA hydratase / long-chain 3-hydroxyacyl-CoA dehydrogenase: Mtpalpha.
7) (S)-3-Hydroxytetradecanoyl-CoA <=> 3-Oxotetradecanoyl-CoA. (S)-3-Hydroxytetradecanoyl-CoA + NAD+ <=> 3-Oxotetradecanoyl-CoA + NADH (R04739, EC 1.1.1.211). Catalysed by enoyl-CoA hydratase / long-chain 3-hydroxyacyl-CoA dehydrogenase: Mtpalpha.
8) 3-Oxotetradecanoyl-CoA <=> Lauroyl-CoA + Acetyl-CoA. Lauroyl-CoA + Acetyl-CoA <=> CoA + 3-Oxotetradecanoyl-CoA (R03858, EC 2.3.1.16). Catalysed by acetyl-CoA acyltransferase 2: yip2; acetyl-CoA acyltransferase: Mtpbeta.
9) Lauroyl-CoA => 2-trans-Dodecenoyl-CoA. Lauroyl-CoA + FAD <=> 2-trans-Dodecenoyl-CoA + FADH2 (R03857, EC 1.3.3.6, 1.3.8.7). Catalysed by acyl-CoA oxidase: 117205742, 117205743, 117205744, 117212094; acyl-CoA dehydrogenase: Mcad.
10) 2-trans-Dodecenoyl-CoA <=> (S)-3-Hydroxydodecanoyl-CoA. (S)-3-Hydroxydodecanoyl-CoA <=> 2-trans-Dodecenoyl-CoA + H2O (R04170, EC 4.2.1.17). Catalysed by enoyl-CoA hydratase: Echs1; enoyl-CoA hydratase / long-chain 3-hydroxyacyl-CoA dehydrogenase: Mtpalpha.
11) (S)-3-Hydroxydodecanoyl-CoA <=> 3-Oxododecanoyl-CoA. (S)-3-Hydroxydodecanoyl-CoA + NAD+ <=> 3-Oxododecanoyl-CoA + NADH + H+ (R04741, EC 1.1.1.211). Catalysed by enoyl-CoA hydratase / long-chain 3-hydroxyacyl-CoA dehydrogenase: Mtpalpha.
12) 3-Oxododecanoyl-CoA <=> Decanoyl-CoA + Acetyl-CoA. Decanoyl-CoA + Acetyl-CoA <=> CoA + 3-Oxododecanoyl-CoA (R04742, EC 2.3.1.16). Catalysed by acetyl-CoA acyltransferase 2: yip2; acetyl-CoA acyltransferase: Mtpbeta.
13) Decanoyl-CoA => trans-Dec-2-enoyl-CoA. Decanoyl-CoA + FAD <=> trans-Dec-2-enoyl-CoA + FADH2 (R04754, EC 1.3.3.6, 1.3.8.7). Catalysed by acyl-CoA oxidase: 117205742, 117205743, 117205744, 117212094; acyl-CoA dehydrogenase: Mcad.
14) trans-Dec-2-enoyl-CoA <=> (S)-Hydroxydecanoyl-CoA. (S)-Hydroxydecanoyl-CoA <=> trans-Dec-2-enoyl-CoA + H2O (R04744, EC 4.2.1.17). Catalysed by enoyl-CoA hydratase: Echs1; enoyl-CoA hydratase / long-chain 3-hydroxyacyl-CoA dehydrogenase: Mtpalpha.
15) (S)-Hydroxydecanoyl-CoA <=> 3-Oxodecanoyl-CoA. (S)-Hydroxydecanoyl-CoA + NAD+ <=> 3-Oxodecanoyl-CoA + NADH + H+ (R04743, EC 1.1.1.211). Catalysed by enoyl-CoA hydratase / long-chain 3-hydroxyacyl-CoA dehydrogenase: Mtpalpha.
16) 3-Oxodecanoyl-CoA <=> Octanoyl-CoA + Acetyl-CoA. Octanoyl-CoA + Acetyl-CoA <=> CoA + 3-Oxodecanoyl-CoA (R03778, EC 2.3.1.16). Catalysed by acetyl-CoA acyltransferase 2: yip2; acetyl-CoA acyltransferase: Mtpbeta.
17) Octanoyl-CoA => trans-Oct-2-enoyl-CoA. Octanoyl-CoA + FAD <=> trans-Oct-2-enoyl-CoA + FADH2 (R03777, EC 1.3.3.6, 1.3.8.7). Catalysed by acyl-CoA oxidase: 117205742, 117205743, 117205744, 117212094; acyl-CoA dehydrogenase: Mcad.
18) trans-Oct-2-enoyl-CoA <=> (S)-3-Hydroxyoctanoyl-CoA. (S)-3-Hydroxyoctanoyl-CoA <=> trans-Oct-2-enoyl-CoA + H2O (R04746, EC 4.2.1.17). Catalysed by enoyl-CoA hydratase: Echs1; enoyl-CoA hydratase / long-chain 3-hydroxyacyl-CoA dehydrogenase: Mtpalpha.
19) (S)-3-Hydroxyoctanoyl-CoA <=> 3-Oxooctanoyl-CoA. (S)-3-Hydroxyoctanoyl-CoA + NAD+ <=> 3-Oxooctanoyl-CoA + NADH + H+ (R04745, EC 1.1.1.211). Catalysed by enoyl-CoA hydratase / long-chain 3-hydroxyacyl-CoA dehydrogenase: Mtpalpha.
20) 3-Oxooctanoyl-CoA <=> Hexanoyl-CoA + Acetyl-CoA. Hexanoyl-CoA + Acetyl-CoA <=> CoA + 3-Oxooctanoyl-CoA (R04747, EC 2.3.1.16). Catalysed by acetyl-CoA acyltransferase 2: yip2; acetyl-CoA acyltransferase: Mtpbeta.
21) Hexanoyl-CoA => trans-Hex-2-enoyl-CoA. Hexanoyl-CoA + FAD <=> trans-Hex-2-enoyl-CoA + FADH2 (R04751, EC 1.3.3.6, 1.3.8.1, 1.3.8.5, 1.3.8.7). Catalysed by acyl-CoA oxidase: 117205742, 117205743, 117205744, 117212094; butyryl-CoA dehydrogenase: Arc42 (117212232); acyl-CoA dehydrogenase: Mcad; short-chain 2-methylacyl-CoA dehydrogenase: 117208917.
22) trans-Hex-2-enoyl-CoA <=> (S)-Hydroxyhexanoyl-CoA. (S)-Hydroxyhexanoyl-CoA <=> trans-Hex-2-enoyl-CoA + H2O (R04749, EC 4.2.1.17). Catalysed by enoyl-CoA hydratase: Echs1; enoyl-CoA hydratase / long-chain 3-hydroxyacyl-CoA dehydrogenase: Mtpalpha.
23) (S)-Hydroxyhexanoyl-CoA <=> 3-Oxohexanoyl-CoA. (S)-Hydroxyhexanoyl-CoA + NAD+ <=> 3-Oxohexanoyl-CoA + NADH + H+ (R04748, EC 1.1.1.211). Catalysed by enoyl-CoA hydratase / long-chain 3-hydroxyacyl-CoA dehydrogenase: Mtpalpha.
24) 3-Oxohexanoyl-CoA <=> Butanoyl-CoA + Acetyl-CoA. Acetyl-CoA + Butanoyl-CoA <=> CoA + 3-Oxohexanoyl-CoA (R01177, EC 2.3.1.16, 2.3.1.9). Catalysed by acetyl-CoA C-acetyltransferase: Acat2 (117206845), Acat1 (117211556); acetyl-CoA acyltransferase 2: yip2; acetyl-CoA acyltransferase: Mtpbeta.
25) Butanoyl-CoA => Crotonoyl-CoA. Butanoyl-CoA + FAD <=> FADH2 + Crotonoyl-CoA (R01175, EC 1.3.3.6, 1.3.8.1, 1.3.8.7). Catalysed by acyl-CoA oxidase: 117205742, 117205743, 117205744, 117212094; butyryl-CoA dehydrogenase: Arc42; acyl-CoA dehydrogenase: Mcad; short-chain 2-methylacyl-CoA dehydrogenase: 117208917.
26) Crotonoyl-CoA <=> (S)-3-Hydroxybutanoyl-CoA. (S)-3-Hydroxybutanoyl-CoA <=> Crotonoyl-CoA + H2O (R03026, EC 4.2.1.17). Catalysed by enoyl-CoA hydratase: Echs1; enoyl-CoA hydratase / long-chain 3-hydroxyacyl-CoA dehydrogenase: Mtpalpha.
27) (S)-3-Hydroxybutanoyl-CoA <=> Acetoacetyl-CoA. Reaction R01975. No gene is listed for this step.
28) Acetoacetyl-CoA <=> Acetyl-CoA. 2 Acetyl-CoA <=> CoA + Acetoacetyl-CoA (R00238, EC 2.3.1.16, 2.3.1.9). Catalysed by acetyl-CoA C-acetyltransferase: Acat2, Acat1; acetyl-CoA acyltransferase 2: yip2; acetyl-CoA acyltransferase: Mtpbeta.

## Further reactions
Hexadecanoic acid <=> Palmitoyl-CoA. ATP + Hexadecanoic acid + CoA <=> AMP + Palmitoyl-CoA + Diphosphate (R01280, EC 6.2.1.3). Catalysed by long-chain-fatty-acid---CoA ligase: Acsl (117204749), 117213515; long-chain-fatty-acid---CoA ligase: bgm (117212393).
L-Palmitoylcarnitine => Palmitoyl-CoA. Palmitoyl-CoA + L-Carnitine <=> CoA + L-Palmitoylcarnitine (R01923, EC 2.3.1.21). Catalysed by carnitine O-palmitoyltransferase 1, liver isoform: whd (117210998); carnitine O-palmitoyltransferase 2: CPT2 (117211561).
Glutaryl-CoA => Crotonoyl-CoA. Glutaryl-CoA + FAD <=> FADH2 + Crotonoyl-CoA + CO2 (R02487, EC 1.3.8.6). Catalysed by glutaryl-CoA dehydrogenase: 117212598.
cis,cis-3,6-Dodecadienoyl-CoA <=> trans,cis-Lauro-2,6-dienoyl-CoA (R04756, EC 5.3.3.8). Catalysed by Delta3-Delta2-enoyl-CoA isomerase: 117204360; Delta3-Delta2-enoyl-CoA isomerase: 117209583.
Primary alcohol <=> Aldehyde. Primary alcohol + NAD+ <=> Aldehyde + NADH + H+ (R00623, EC 1.1.1.1). Catalysed by S-(hydroxymethyl)glutathione dehydrogenase / alcohol dehydrogenase: Fdh (117212188).
Aldehyde <=> Fatty acid. Aldehyde + NAD+ + H2O <=> Fatty acid + NADH + H+ (R00631, EC 1.2.1.3). Catalysed by aldehyde dehydrogenase (NAD+): 117209568, Aldh (117215818); aldehyde dehydrogenase family 7 member A1: Aldh7A1 (117204862).

## Modules complete in this genome
beta-Oxidation, acyl-CoA synthesis (M00086)
beta-Oxidation (M00087)
